Organism: Setaria viridis
Source: MapMan bin assignment (PLAZA 5.0)

Genes assigned to this bin (2):
- LOC117839571 (ATP-dependent DNA helicase DDM1)
- LOC117846350 (ATP-dependent DNA helicase DDM1)

MapMan bin: Chromatin organisation > DNA methylation > RNA-independent DNA methylation > chromatin remodeling factor (DDM1)
Identifier: 12.5.2.1
Parent bin: Chromatin organisation > DNA methylation > RNA-independent DNA methylation
